Mannose type O-glycan biosynthesis - Trichothermofontia sichuanensis
KEGG pathway tsz00515
Organism: Trichothermofontia sichuanensis (Prokaryotes > Bacteria > Cyanobacteriota > Trichothermofontia)
Projected from a reference pathway through KEGG orthologs, so not all of it need apply to this organism.
Class: Metabolism > Glycan biosynthesis and metabolism

Reactions:
- Dolichyl phosphate D-mannose + [Protein]-L-serine => (Man)1 (Ser/Thr)1. Dolichyl phosphate D-mannose + [Protein]-L-serine <=> Dolichyl phosphate + G13027 (R07620, EC 2.4.1.109). Catalysed by dolichyl-phosphate-mannose-protein mannosyltransferase: OOK60_07410.
